D-alanine biosynthesis in Paramesorhizobium leguminum

Class: Amino-acid biosynthesis. Proteins placed by automatic annotation (unreviewed entries).

Sub-pathway: D-alanine from L-alanine
Step 1 of 1: alanine racemase (EC 5.1.1.1). Genes: C7477_107153 (A0A318T277)
  L-alanine = D-alanine [RHEA:20249]
